MapMan bin: Photosynthesis > photophosphorylation > chlororespiration > NADH dehydrogenase-like (NDH) complex > subcomplex B > component PnsB3/NDF4
Species: Setaria viridis
Database: MapMan bin assignment (PLAZA 5.0)
Identifier: 1.1.8.1.3.3
Parent bin: Photosynthesis > photophosphorylation > chlororespiration > NADH dehydrogenase-like (NDH) complex > subcomplex B

Genes assigned to this bin (1):
- LOC117846384 (photosynthetic NDH subunit of subcomplex B 3, chloroplastic)
